A KEGG organism pathway
Organism: Persicimonas caeni (Prokaryotes > Bacteria > Deltaproteobacteria > Persicimonas)
The steps and any description are KEGG's general ones. This genome's genes are matched to them by orthology.

Reactions
3-Amino-2-oxopropyl phosphate => Pyridoxine phosphate. 3-Amino-2-oxopropyl phosphate + 1-Deoxy-D-xylulose 5-phosphate <=> Pyridoxine phosphate + Orthophosphate + 2 H2O (R05838, EC 2.6.99.2). Catalysed by pyridoxine 5-phosphate synthase: FRD00_03475.
Pyridoxine phosphate => Pyridoxal phosphate. Pyridoxine phosphate + Oxygen <=> Hydrogen peroxide + Pyridoxal phosphate (R00278, EC 1.4.3.5). Catalysed by pyridoxamine 5'-phosphate oxidase: pdxH (FRD00_21740), FRD00_01680.
O-Phospho-4-hydroxy-L-threonine => 4-Hydroxy-L-threonine. O-Phospho-4-hydroxy-L-threonine + H2O <=> 4-Hydroxy-L-threonine + Orthophosphate (R05086, EC 4.2.3.1). Catalysed by threonine synthase: thrC (FRD00_09900).
Pyridoxine <=> Pyridoxal. Pyridoxine + NADP+ <=> Pyridoxal + NADPH + H+ (R01708, EC 1.1.1.65). Catalysed by pyridoxine 4-dehydrogenase: FRD00_18030.
Pyridoxine <=> Pyridoxal. Pyridoxine + Oxygen <=> Pyridoxal + Hydrogen peroxide (R01711, EC 1.4.3.5). Catalysed by pyridoxamine 5'-phosphate oxidase: pdxH, FRD00_01680.
Pyridoxamine phosphate => Pyridoxal phosphate. Pyridoxamine phosphate + H2O + Oxygen <=> Pyridoxal phosphate + Ammonia + Hydrogen peroxide (R00277, EC 1.4.3.5). Catalysed by pyridoxamine 5'-phosphate oxidase: pdxH, FRD00_01680.
Pyridoxamine <=> Pyridoxal. Pyridoxamine + H2O + Oxygen <=> Pyridoxal + Ammonia + Hydrogen peroxide (R01710, EC 1.4.3.5). Catalysed by pyridoxamine 5'-phosphate oxidase: pdxH, FRD00_01680.

Name of this pathway: Vitamin B6 metabolism - Persicimonas caeni
KEGG pathway pcay00750
Class: Metabolism > Metabolism of cofactors and vitamins
